Inositol phosphate metabolism in Francisella opportunistica
Subsystem of 2016519.3 (emmamglass/ProbioticsAndWomensHealth), a genome-scale metabolic model of Francisella opportunistica. It holds 3 reactions and 2 genes.
The model file names no subsystems; reactions are grouped by the subsystem or pathway that their identifiers have in BiGG, VMH, KEGG or MetaCyc, so a group may be only a fragment of its pathway.
The model names genes by KEGG entries, such as hao:PCC7418_2684. These are probably homologs, not this organism's own genes.

reaction | equation | compartment | EC | gene rule | PMID
rxn28543_c: Myo-Inositol-Hexaphosphate 3-Phosphohydrolase | Phytate + H2O <=> Inositol 1,2,4,5,6-pentakisphosphate + Phosphate | cytosol | 3.1.3.62, 3.1.3.8 | hao:PCC7418_2684 | -
rxn30897_c: 1D-myo-Inositol 1-phosphate phosphohydrolase | Inositol 1-phosphate + H2O => L-Inositol + Phosphate | cytosol | 3.1.3.25 | frm:BBG19_0446 | -
rxn28169_c: 1D-myo-Inositol 4-phosphate phosphohydrolase | Inositol 4-phosphate + H2O => Phosphate + L-Inositol | cytosol | 3.1.3.25 | frm:BBG19_0446 | -